# Carbohydrate metabolism > starch metabolism

Organism: Lolium perenne
Source: MapMan bin assignment (PLAZA 5.0)

Carbohydrate metabolism > starch metabolism > granule initiation (3):
- V3.Lp_chr1_0G4938
- V3.Lp_chr4_0G8026
- V3.Lp_chr6_0G5664

Carbohydrate metabolism > starch metabolism > biosynthesis (18):
V3.Lp_chr1_0G13116 V3.Lp_chr1_0G19188 V3.Lp_chr1_0G6646 V3.Lp_chr1_0G6826 V3.Lp_chr2_0G15262 V3.Lp_chr2_0G21440 V3.Lp_chr4_0G20708 V3.Lp_chr4_0G5912 V3.Lp_chr5_0G14608 V3.Lp_chr6_0G3936 V3.Lp_chr7_0.1G1066 V3.Lp_chr7_0.1G12448 V3.Lp_chr7_0.1G2358 V3.Lp_chr7_0.1G562 V3.Lp_chr7_0.1G6236 V3.Lp_chr7_0.1G7156 V3.Lp_chr7_0.1G8364 V3.Lp_scaffold_279G44

Carbohydrate metabolism > starch metabolism > degradation (26):
V3.Lp_chr1_0G11318 V3.Lp_chr1_0G8138 V3.Lp_chr2_0G2436 V3.Lp_chr2_0G4430 V3.Lp_chr2_0G7342 V3.Lp_chr2_0G7362 V3.Lp_chr3_0G15782 V3.Lp_chr3_0G18806 V3.Lp_chr3_0G20820 V3.Lp_chr3_0G4952 V3.Lp_chr4_0G10106 V3.Lp_chr4_0G26758 V3.Lp_chr4_0G27050 V3.Lp_chr4_0G5182 V3.Lp_chr5_0G14312 V3.Lp_chr5_0G14326 V3.Lp_chr5_0G14782 V3.Lp_chr5_0G18932 V3.Lp_chr5_0G8806 V3.Lp_chr6_0G1212 V3.Lp_chr6_0G16780 V3.Lp_chr6_0G5952 V3.Lp_chr7_0.1G10298 V3.Lp_chr7_0.1G10300 V3.Lp_chr7_0.1G11760
V3.Lp_chr7_0.1G324

Identifier: 3.2
Parent bin: Carbohydrate metabolism
Child terms with annotated genes: Carbohydrate metabolism > starch metabolism > granule initiation (3); Carbohydrate metabolism > starch metabolism > biosynthesis (18); Carbohydrate metabolism > starch metabolism > degradation (26)
